A KEGG organism pathway
Organism: Dysgonomonas sp. HDW5A (Prokaryotes > Bacteria > Bacteroidota > Dysgonomonas)
Projected from a reference pathway through KEGG orthologs, so not all of it need apply to this organism.

## Genes
rpoB (G7050_05045): DNA-directed RNA polymerase subunit beta [K03043; EC 2.7.7.6]
rpoC (G7050_05050): DNA-directed RNA polymerase subunit beta' [K03046; EC 2.7.7.6]
G7050_09490: DNA-directed RNA polymerase subunit alpha [K03040; EC 2.7.7.6]

Name of this pathway: RNA polymerase - Dysgonomonas sp. HDW5A
KEGG pathway dys03020
Class: Genetic Information Processing > Transcription
